Pentose phosphate pathway in Geoalkalibacter ferrihydriticus DSM 17813
Subsystem of EMBL GEMs Geoalkalibacter ferrihydriticus DSM 17813, a genome-scale metabolic model of Geoalkalibacter ferrihydriticus DSM 17813. It holds 8 reactions and 9 genes.
The model file names no subsystems; reactions are grouped by the subsystem or pathway that their identifiers have in BiGG, VMH, KEGG or MetaCyc, so a group may be only a fragment of its pathway.

1. Sedoheptulose 1,7-bisphosphate D-glyceraldehyde-3-phosphate-lyase (FBA3), EC 4.1.2.13
   Sedoheptulose 1,7-bisphosphate ⇌ Dihydroxyacetone phosphate + D-Erythrose 4-phosphate  (cytosol)

2. Transaldolase (TALA), EC 2.2.1.2
   Glyceraldehyde 3-phosphate + Sedoheptulose 7-phosphate ⇌ D-Erythrose 4-phosphate + D-Fructose 6-phosphate  (cytosol)
   Genes: WP_040100804.1

3. Transketolase (TKT2), EC 2.2.1.1
   D-Erythrose 4-phosphate + D-Xylulose 5-phosphate ⇌ D-Fructose 6-phosphate + Glyceraldehyde 3-phosphate  (cytosol)
   Genes: WP_040095957.1 or (WP_040099873.1 and WP_040099874.1) or (WP_040100837.1 and WP_052446490.1)

4. Transketolase (TKT1), EC 2.2.1.1
   Alpha-D-Ribose 5-phosphate + D-Xylulose 5-phosphate ⇌ Glyceraldehyde 3-phosphate + Sedoheptulose 7-phosphate  (cytosol)
   Genes: WP_040095957.1 or (WP_040099873.1 and WP_040099874.1) or (WP_040100837.1 and WP_052446490.1)

5. Glucose 6 phosphate isomerase (G6PI), EC 5.3.1.9
   D-Glucose 6-phosphate ⇌ Beta D glucose 6 phosphate  (cytosol)

6. Ribose-5-phosphate isomerase (RPI), EC 5.3.1.6
   Alpha-D-Ribose 5-phosphate ⇌ D-Ribulose 5-phosphate  (cytosol)
   Genes: WP_040097132.1

7. Ribulose 5-phosphate 3-epimerase (RPE), EC 5.1.3.1
   D-Ribulose 5-phosphate ⇌ D-Xylulose 5-phosphate  (cytosol)
   Genes: WP_040095623.1

8. Sedoheptulose-bisphosphatase (SBP), EC 3.1.3.37
   H2O + Sedoheptulose 1,7-bisphosphate → Phosphate + Sedoheptulose 7-phosphate  (cytosol)
   Genes: WP_052446207.1

Genes: WP_040095623.1, WP_040097132.1, WP_052446207.1, WP_040100804.1, WP_040095957.1, WP_040099873.1, WP_040099874.1, WP_040100837.1, WP_052446490.1